A KEGG organism pathway
Organism: Candidatus Borrelia rubricentralis P9F1 (Prokaryotes > Bacteria > Spirochaetota > Spirochaetales)
Projected from a reference pathway through KEGG orthologs, so not all of it need apply to this organism.
Only part of this genome's gene assignments is listed here.

Reactions
  Starch => D-Glucose 1-phosphate. Starch + Orthophosphate <=> Amylose + D-Glucose 1-phosphate (R02111, EC 2.4.1.1). Catalysed by 4-alpha-glucanotransferase: malQ (QYZ68_00815).
  Maltose => D-Glucose + Amylose. Amylose + n D-Glucose <=> n Maltose (R05196, EC 2.4.1.25). Catalysed by 4-alpha-glucanotransferase: malQ.

This pathway is Starch and sucrose metabolism - Candidatus Borrelia rubricentralis P9F1.
KEGG pathway brur00500
Class: Metabolism > Carbohydrate metabolism
